A KEGG organism pathway
Organism: Colletes gigas (Eukaryotes > Animals > Insects > Hymenoptera)
Derived from the reference map by orthology, which does not show that the pathway is active here.

[Reaction sequence 1 (genes listed for only part of it)]
(1) D-Glucose 1-phosphate => UDP-glucose. UTP + D-Glucose 1-phosphate <=> Diphosphate + UDP-glucose (R00289, EC 2.7.7.9). Catalysed by UTP--glucose-1-phosphate uridylyltransferase: UGP (122397580).
(2) UDP-glucose => Amylose. UDP-glucose + Amylose <=> UDP + Amylose (R00292, EC 2.4.1.11). Catalysed by glycogen synthase: GlyS (122395870); glycogenin: 122404050.
(3) From the substrate of step 1: D-Glucose 1-phosphate => ADP-glucose. Reaction R00948. No gene is listed for this step.
(4) ADP-glucose => Amylose. Reaction R02421. No gene is listed for this step.
(5) Amylose <=> Starch (R02110, EC 2.4.1.18). Catalysed by 1,4-alpha-glucan branching enzyme: AGBE (122400967).

[Reaction sequence 2]
(1) Starch => D-Glucose 1-phosphate. Starch + Orthophosphate <=> Amylose + D-Glucose 1-phosphate (R02111, EC 2.4.1.1). Catalysed by glycogen phosphorylase: Glyp (122397034); glycogen debranching enzyme: 122395952.
(2) D-Glucose 1-phosphate <=> D-Glucose 6-phosphate (R08639, EC 5.4.2.2). Catalysed by phosphoglucomutase: Pgm1 (122405391).

[Further reactions]
- D-Glucose => D-Glucose 6-phosphate. ATP + D-Glucose <=> ADP + D-Glucose 6-phosphate (R00299, EC 2.7.1.1). Catalysed by hexokinase: 122404840, Hex-A (122405464).
- alpha,alpha-Trehalose => D-Glucose. alpha,alpha-Trehalose + H2O <=> 2 D-Glucose (R00010, EC 3.2.1.28). Catalysed by alpha,alpha-trehalase: 122396942, 122397988.
- D-Glucose 6-phosphate <=> D-Fructose 6-phosphate (R00771, EC 5.3.1.9). Catalysed by glucose-6-phosphate isomerase: Pgi (122404871).
- UDP-glucose + D-Glucose 6-phosphate => alpha,alpha'-Trehalose 6-phosphate. UDP-glucose + alpha-D-Glucose 6-phosphate <=> UDP + alpha,alpha'-Trehalose 6-phosphate (R02737, EC 2.4.1.15). Catalysed by trehalose 6-phosphate synthase/phosphatase: Tps1 (122403503).
- alpha,alpha'-Trehalose 6-phosphate => alpha,alpha-Trehalose. alpha,alpha'-Trehalose 6-phosphate + H2O <=> alpha,alpha-Trehalose + Orthophosphate (R02778, EC 3.1.3.12). Catalysed by trehalose 6-phosphate synthase/phosphatase: Tps1.
- Cellulose => Cellodextrin. Cellulose + H2O <=> Cellulose + Cellodextrin (R11307, EC 3.2.1.4). Catalysed by endoglucanase: 122404923.
- Cellodextrin <=> Cellobiose (R11308, EC 3.2.1.4). Catalysed by endoglucanase: 122404923.
- Starch <=> Dextrin + Maltose (R02112, EC 3.2.1.1). Catalysed by alpha-amylase: 122401110.
- Maltose => D-Glucose. Maltose + H2O <=> 2 D-Glucose (R00028, EC 3.2.1.20). Catalysed by alpha-glucosidase: Hbg2 (122396088), 122401827, 122401829; lysosomal alpha-glucosidase: 122396934.
- Maltodextrin => Maltose. Maltodextrin + H2O <=> Maltose (R11262, EC 3.2.1.1). Catalysed by alpha-amylase: 122401110.
- Sucrose => D-Glucose + D-Fructose. Sucrose + H2O <=> D-Fructose + D-Glucose (R00801, EC 3.2.1.20). Catalysed by alpha-glucosidase: Hbg2, 122401827, 122401829; lysosomal alpha-glucosidase: 122396934.
- D-Fructose => D-Fructose 6-phosphate. ATP + D-Fructose <=> ADP + D-Fructose 6-phosphate (R00760, EC 2.7.1.1). Catalysed by hexokinase: 122404840, Hex-A.

[Other genes on the map]
- Pgm2a (122399761): glucose 1,6-bisphosphate synthase [K15779; EC 5.4.2.2, 5.4.2.7]

Name of this pathway: Starch and sucrose metabolism - Colletes gigas
KEGG pathway cgig00500
Class: Metabolism > Carbohydrate metabolism

[Modules complete in this genome]
- Glycogen degradation, glycogen => glucose-6P (M00855)
- Glycogen biosynthesis, glucose-1P => glycogen/starch (M00854)
